# External stimuli response > toxic compounds > arsenic > arsenate reductase (ACR2)

Organism: Triticum aestivum
Source: MapMan bin assignment (PLAZA 5.0)

Genes assigned to this bin (4):
LOC123093993, LOC123106152, LOC123127402, LOC123181579

Identifier: 26.7.2.1
Parent bin: External stimuli response > toxic compounds > arsenic
